Carbon fixation pathways in prokaryotes - Brasilonema octagenarum
KEGG pathway box00720
Organism: Brasilonema octagenarum (Prokaryotes > Bacteria > Cyanobacteriota > Brasilonema)
The steps and any description are KEGG's general ones. This genome's genes are matched to them by orthology.
Only part of this genome's gene assignments is listed here.
Class: Metabolism > Energy metabolism

Carbon fixation is an important pathway for autotrophs living in various environments. Plants and cyanobacteria fix CO2 as organic compounds using solar energy mainly by the reductive pentose phosphate cycle (also called Calvin cycle, Calvin-Benson cycle, or Calvin-Benson-Bassham cycle). There are, at least, five additional carbon fixation pathways known to exist in autotrophic bacteria and archaea, which differ in reducing compounds, energy source, and oxygen sensitivity of enzymes. (i) The reductive citric acid cycle (Arnon-Buchanan cycle) is found in microaerophiles and anaerobes, such as green sulfur bacteria. In one complete turn of this cycle, four molecules of CO2 are fixed by the enzymes that are sensitive to oxygen, resulting in the production of one molecule of oxaloacetate, which is itself an intermediate of the cycle. (ii) The reductive acetyl-CoA pathway (Wood-Ljungdahl pathway) is found in strictly anaerobic bacteria and archaea (Proteobacteria, Planctomycetes, Spirochaetes, and Euryarchaeota), some of which are methane-forming. A bifunctional enzyme, carbon monoxide dehydrogenase/acetyl-CoA synthase, catalyzes the reactions from CO2 to CO and from CO2 to a methyl group, and then to generate acetyl-CoA. (iii) The 3-hydroxypropionate bicycle is found in some green non-sulphur bacteria of the family Chloroflexaceae. In one complete turn of this bicycle, three molecules of bicarbonate are converted into one molecule of pyruvate. In addition, this bicycle provides the secondary benefit of useful intermediates for biosynthesis: acetyl-CoA, glyoxylate, and succinyl-CoA. (iv) The hydroxypropionate-hydroxybutyrate cycle is found in aerobic Crenarchaeota, Acidianus, Metallosphaera, and Sulfolobales. Some of the intermediates and the carboxylation reactions are the same as in the 3-hydroxypropionate bicycle. One complete turn of this cycle generates two molecules of acetyl-CoA, one of which is reutilized in the the cycle and the other is removed for cell material biosynthesis. (v) The dicarboxylate-hydroxybutyrate cycle was named after its intermediates: succinate (a kind of dicarboxylate) and hydroxybutyrate. This cycle has been found only in Ignicoccus hospitals, a strictly anaerobic hyperthermophilic archaea. Recent genome study suggests that this cycle may exist in Desulfurococcales (to which Ignicoccus belongs) and Thermoproteales (a taxon close to the origin of archaea). The first half of the cycle, from acetyl-CoA to succinate-CoA, corresponds to the reductive citric acid cycle and the latter half of the cycle, from succinate-CoA to two molecules of acetyl-CoA, corresponds to the hydroxypropionate-hydroxybutyrate cycle.

## Reactions
  Acetyl-CoA => Malonyl-CoA. ATP + Acetyl-CoA + HCO3- <=> ADP + Orthophosphate + Malonyl-CoA (R00742, EC 6.4.1.2). Catalysed by acetyl-CoA carboxylase, biotin carboxylase subunit: accC (DP113_07350); acetyl-CoA carboxylase carboxyl transferase subunit beta: DP113_15430; acetyl-CoA carboxylase biotin carboxyl carrier protein: DP113_02010.
  Fumarate <=> (S)-Malate. (S)-Malate <=> Fumarate + H2O (R01082, EC 4.2.1.2). Catalysed by fumarate hydratase, class II: fumC (DP113_01815).
  Pyruvate => Phosphoenolpyruvate. ATP + Pyruvate + H2O <=> AMP + Phosphoenolpyruvate + Orthophosphate (R00199, EC 2.7.9.2). Catalysed by pyruvate, water dikinase: DP113_03955.
  Phosphoenolpyruvate => Oxaloacetate. Orthophosphate + Oxaloacetate <=> H2O + Phosphoenolpyruvate + CO2 (R00345, EC 4.1.1.31). Catalysed by phosphoenolpyruvate carboxylase: DP113_21995.
  Oxaloacetate => (S)-Malate. (S)-Malate + NAD+ <=> Oxaloacetate + NADH + H+ (R00342, EC 1.1.1.37). Catalysed by malate dehydrogenase: mdh (DP113_07535).
  2-Oxoglutarate => Isocitrate. Isocitrate + NADP+ <=> 2-Oxoglutarate + CO2 + NADPH + H+ (R00267, EC 1.1.1.42). Catalysed by isocitrate dehydrogenase: DP113_09310.
  Isocitrate => cis-Aconitate. Isocitrate <=> cis-Aconitate + H2O (R01900, EC 4.2.1.3). Catalysed by aconitate hydratase 2 / 2-methylisocitrate dehydratase: acnB (DP113_23175).
  cis-Aconitate => Citrate. Citrate <=> cis-Aconitate + H2O (R01325, EC 4.2.1.3). Catalysed by aconitate hydratase 2 / 2-methylisocitrate dehydratase: acnB.
  Acetate => Acetyl-CoA. ATP + Acetate + CoA <=> AMP + Diphosphate + Acetyl-CoA (R00235, EC 6.2.1.1). Catalysed by acetyl-CoA synthetase: acs (DP113_30300).
